Nitrogen metabolism - Metabacillus sediminilitoris
KEGG pathway msem00910
Organism: Metabacillus sediminilitoris (Prokaryotes > Bacteria > Bacilli > Metabacillus)
Derived from the reference map by orthology, which does not show that the pathway is active here.
Class: Metabolism > Energy metabolism

The biological process of the nitrogen cycle is a complex interplay among different microorganisms catalyzing different reactions, where nitrogen is found in various oxidation states ranging from +5 in nitrate to -3 in ammonia. The core nitrogen cycle involves four reduction pathways and two oxidation pathways. Nitrogen fixation is the process of reducing atmospheric molecular nitrogen to ammonia, a biologically useful reduced form incorporated into amino acids and other vital compounds. The ability of fixing atmospheric nitrogen by the nitrogenase enzyme complex is present in restricted prokaryotes (diazotrophs). The other reduction pathways are assimilatory nitrate reduction and dissimilatory nitrate reduction both for conversion to ammonia, and denitrification. Denitrification is a respiration in which nitrate or nitrite is reduced as a terminal electron acceptor under low oxygen or anoxic conditions, producing gaseous nitrogen compounds (N2, NO and N2O) to the atmosphere. The two oxidation pathways are nitrification and anaerobic ammonium oxidation (anammox). Nitrification is the oxidation of ammonia (NH3) with oxygen into nitrite followed by the oxidation of nitrite into nitrate. The first step is performed by ammonia-oxidizing microorganisms (e.g., Nitrosomonas and Nitrosococcus) and the second step by nitrite-oxidizing microorganisms (e.g., Nitrobacter). Anammox is a biochemical process of oxidizing ammonium (NH4+) into dinitrogen gas (N2) using nitrite as an electron acceptor. It occurs in the anammoxosome, a membrane bound compartment inside the cytoplasm, of anammox bacteria (e.g., Planctomycetes).

## Assimilatory nitrate reduction, nitrate => ammonia (module M00531, complete in this genome)
Step 1: Nitrate <=> Nitrite. Nitrite + Acceptor + H2O <=> Nitrate + Reduced acceptor (R00798, EC 1.7.99.-). Catalysed by assimilatory nitrate reductase catalytic subunit: GMB29_26075.
Step 2: Nitrite => Ammonia. Ammonia + 3 NAD+ + 2 H2O <=> Nitrite + 3 NADH + 3 H+ (R00787, EC 1.7.1.4). Catalysed by nitrite reductase [NAD(P)H] small subunit: nirD (GMB29_26065); nitrite reductase [NAD(P)H] large subunit: GMB29_26070, GMB29_26080. Alternatively: Ammonia + 3 NADP+ + 2 H2O <=> Nitrite + 3 NADPH + 3 H+ (R00789, EC 1.7.1.4). Catalysed by nitrite reductase [NAD(P)H] small subunit: nirD; nitrite reductase [NAD(P)H] large subunit: GMB29_26070, GMB29_26080.

## Further reactions
  Ammonia => L-Glutamine. ATP + L-Glutamate + Ammonia <=> ADP + Orthophosphate + L-Glutamine (R00253, EC 6.3.1.2). Catalysed by glutamine synthetase: glnA (GMB29_14015), glnA (GMB29_14355).
  L-Glutamine => L-Glutamate. 2 L-Glutamate + 2 Oxidized ferredoxin <=> L-Glutamine + 2-Oxoglutarate + 2 Reduced ferredoxin + 2 H+ (R00021, EC 1.4.7.1). Catalysed by glutamate synthase (ferredoxin): gltB (GMB29_09955).
  L-Glutamate <=> Ammonia. L-Glutamate + NAD+ + H2O <=> 2-Oxoglutarate + Ammonia + NADH + H+ (R00243, EC 1.4.1.2, 1.4.1.3). Catalysed by glutamate dehydrogenase: GMB29_07735, GMB29_07920, GMB29_12270, GMB29_16700, GMB29_22350; glutamate dehydrogenase (NAD(P)+): GMB29_10215.
  L-Glutamate <=> Ammonia. L-Glutamate + NADP+ + H2O <=> 2-Oxoglutarate + Ammonia + NADPH + H+ (R00248, EC 1.4.1.13, 1.4.1.3, 1.4.1.4). Catalysed by glutamate dehydrogenase (NAD(P)+): GMB29_10215; glutamate dehydrogenase (NADP+): GMB29_08980; glutamate synthase (NADPH) large chain: gltB (GMB29_12730); glutamate synthase (NADPH) small chain: gltD (GMB29_09960), gltD (GMB29_12735).
  L-Glutamine => L-Glutamate. 2 L-Glutamate + NADP+ <=> L-Glutamine + 2-Oxoglutarate + NADPH + H+ (R00114, EC 1.4.1.13). Catalysed by glutamate synthase (NADPH) large chain: gltB; glutamate synthase (NADPH) small chain: gltD.
  CO2 => HCO3-. HCO3- + H+ <=> CO2 + H2O (R10092, EC 4.2.1.1). Catalysed by carbonic anhydrase: GMB29_02460, GMB29_09885, GMB29_21535; carbonic anhydrase: GMB29_09880; carbonic anhydrase: GMB29_21435.
  2-Nitropropane => Nitrite. Ethylnitronate + Oxygen + Reduced FMN <=> Acetaldehyde + Nitrite + FMN + H2O (R00025, EC 1.13.12.16). Catalysed by nitronate monooxygenase: GMB29_12070, GMB29_22550.

## Other genes on the map
  GMB29_26085: NarK family nitrate/nitrite MFS transporter [K02575]

## Modules complete in this genome
  Assimilatory nitrate reduction, nitrate => ammonia (M00531)
